Protein homeostasis > protein quality control > ER Quality Control (ERQC) machinery
Lactuca sativa, MapMan bin assignment (PLAZA 5.0)

Identifier: 19.1.1
Parent bin: Protein homeostasis > protein quality control
Child terms with annotated genes: Protein homeostasis > protein quality control > ER Quality Control (ERQC) machinery > calnexin/calreticulin chaperone system (10); Protein homeostasis > protein quality control > ER Quality Control (ERQC) machinery > BiP chaperone system (17)

Protein homeostasis > protein quality control > ER Quality Control (ERQC) machinery > calnexin/calreticulin chaperone system (10):
Lsat_1_v5_gn_9_118481, Lsat_1_v5_gn_1_29981, Lsat_1_v5_gn_4_85441, Lsat_1_v5_gn_9_122580, Lsat_1_v5_gn_5_9501, Lsat_1_v5_gn_2_18081, Lsat_1_v5_gn_5_67540, Lsat_1_v5_gn_9_122640, Lsat_1_v5_gn_7_27241, Lsat_1_v5_gn_1_12180

Protein homeostasis > protein quality control > ER Quality Control (ERQC) machinery > BiP chaperone system (17):
Lsat_1_v5_gn_1_127621, Lsat_1_v5_gn_1_32141, Lsat_1_v5_gn_2_108740, Lsat_1_v5_gn_3_36561, Lsat_1_v5_gn_4_1741, Lsat_1_v5_gn_4_59541, Lsat_1_v5_gn_4_87041, Lsat_1_v5_gn_5_130141, Lsat_1_v5_gn_5_130581, Lsat_1_v5_gn_5_191561, Lsat_1_v5_gn_5_8201, Lsat_1_v5_gn_6_11200, Lsat_1_v5_gn_7_17720, Lsat_1_v5_gn_7_17740, Lsat_1_v5_gn_7_17780, Lsat_1_v5_gn_7_17820, Lsat_1_v5_gn_8_100801
